EMBL GEMs Litoreibacter janthinus DSM 26921: Central Metabolism
Organism: Litoreibacter janthinus DSM 26921
5 reactions and 9 genes.
The model file names no subsystems; reactions are grouped by the subsystem or pathway that their identifiers have in BiGG, VMH, KEGG or MetaCyc, so a group may be only a fragment of its pathway.

1. Glycerol-3-phosphate dehydrogenase (FAD) (G3PD), EC 1.1.99.5
   Flavin adenine dinucleotide oxidized + Glycerol 3-phosphate → Dihydroxyacetone phosphate + Flavin adenine dinucleotide reduced  (cytosol)
   Genes: WP_090213231.1

2. Gamma-hydroxybutyrate dehydrogenase (NADPH) (GHBDHy), EC 1.1.1.-, 1.1.1.
   H+ + Nicotinamide adenine dinucleotide phosphate - reduced + Succinic semialdehyde ⇌ Gamma-hydroxybutyrate + Nicotinamide adenine dinucleotide phosphate  (cytosol)
   Genes: WP_090214808.1

3. Inositol 2-dehydrogenase (INS2D), EC 1.1.1.18
   Myo-Inositol + Nicotinamide adenine dinucleotide → H+ + Nicotinamide adenine dinucleotide - reduced + 2-Inosose  (cytosol)
   Genes: WP_090214796.1 or WP_090216059.1

4. 3-oxoacid CoA-transferase (Succinyl-CoA: acetoacetate) (OCOAT1), EC 2.8.3.5
   Acetoacetate + Succinyl-CoA → Acetoacetyl-CoA + Succinate  (cytosol)
   Genes: WP_090215996.1 or WP_090220676.1 or (WP_090215993.1 and WP_090215996.1) or (WP_090215993.1 and WP_090220674.1) or (WP_090220674.1 and WP_090220676.1)

5. Pyruvate,phosphate dikinase. (PPDK), EC 2.7.9.1
   ATP + Phosphate + Pyruvate → AMP + H+ + Phosphoenolpyruvate + Diphosphate  (cytosol)
   Genes: WP_090220303.1